Dilated cardiomyopathy - Macrotis lagotis (bilby)
KEGG pathway mlao05414
Organism: Macrotis lagotis (bilby) (Eukaryotes > Animals > Mammals > other Metatheria)
Genes are placed on KEGG's reference pathway by orthology. The organism may not use every step.
Only part of this genome's gene assignments is listed here.
Class: Human Diseases > Cardiovascular disease

[Interactions and regulation (reference wiring, genes placed by orthology)]
* LAMA2/LAMA1 binds DAG1.
* DAG1 binds DAG1.
* DAG1 binds the complex of SGCD + SGCG/SGCZ + SGCB + SGCE.
* SSPN binds the complex of SGCD + SGCG/SGCZ + SGCB + SGCE.
* CAV3 binds NOS1.
* NOS1 binds the complex of SNTA1/SNTB2/SNTB1 + DTNA.
* ADRB1 activates GNAS.
* GNAS activates ADCY1 group (ADCY1, ADCY2, ADCY3, ADCY4, ADCY5, ADCY6, ADCY7, ADCY8, ADCY9).
* ADCY1 group activates 3',5'-Cyclic AMP.
* 3',5'-Cyclic AMP activates PRKACA/PRKACB/141500013 [PKA].
* PRKACA/PRKACB/141500013 [PKA] activates CACNA1C group (CACNA1C, CACNA1D, CACNA1F, CACNA1S, CACNB1, CACNA2D1, CACNA2D2, CACNA2D3, CACNA2D4, CACNG1, CACNG3, CACNG4, CACNG6, CACNG7, CACNG8) and RYR2 by phosphorylation.
* PRKACA/PRKACB/141500013 [PKA] inhibits PLN by phosphorylation.
* PLN inhibits ATP2A3/ATP2A1/ATP2A2.
* TNNC1 binds TNNI3.
* TNNI3 binds ACTC1.
* ACTC1 binds TPM1 group (TPM1, TPM2, TPM3, TPM4, 141497019 [TPM3], 141500848 [TPM4]) and MYH6/MYH7.
* MYH6/MYH7 binds MYL3 and MYL2.
* MYBPC3 binds MYH6/MYH7.

[Genes]
* TNF (141489601): tumor necrosis factor superfamily, member 2 [K03156]
* ADRB1 (141521262): adrenergic receptor beta-1 [K04141]
* 141500013: protein kinase A [K04345; EC 2.7.11.11]
* PRKACA (141500440): protein kinase A [K04345; EC 2.7.11.11]
* PRKACB (141512685): protein kinase A [K04345; EC 2.7.11.11]
* GNAS (141504944): guanine nucleotide-binding protein G(s) subunit alpha [K04632]
* CACNA1C (141493517): voltage-dependent calcium channel L type alpha-1C [K04850]
* CACNA1D (141496630): voltage-dependent calcium channel L type alpha-1D [K04851]
* CACNA1F (141498713): voltage-dependent calcium channel L type alpha-1F [K04853]
* CACNA1S (141512947): voltage-dependent calcium channel L type alpha-1S [K04857]
* CACNA2D1 (141494189): voltage-dependent calcium channel alpha-2/delta-1 [K04858]
* CACNA2D2 (141496027): voltage-dependent calcium channel alpha-2/delta-2 [K04859]
* CACNA2D3 (141496589): voltage-dependent calcium channel alpha-2/delta-3 [K04860]
* CACNA2D4 (141494283): voltage-dependent calcium channel alpha-2/delta-4 [K04861]
* CACNB1 (141513846): voltage-dependent calcium channel beta-1 [K04862]
* CACNG1 (141514183): voltage-dependent calcium channel gamma-1 [K04866]
* CACNG3 (141496438): voltage-dependent calcium channel gamma-3 [K04868]
* CACNG4 (141511439): voltage-dependent calcium channel gamma-4 [K04869]
* CACNG6 (141492524): voltage-dependent calcium channel gamma-6 [K04871]
* CACNG7 (141509943): voltage-dependent calcium channel gamma-7 [K04872]
* CACNG8 (141492519): voltage-dependent calcium channel gamma-8 [K04873]
* RYR2 (141513265): ryanodine receptor 2 [K04962]
* IGF1 (141515280): insulin-like growth factor 1 [K05459]
* LAMA2 (141487945): laminin, alpha 1/2 [K05637]
* LAMA1 (141498177): laminin, alpha 1/2 [K05637]
* ITGB1 (141492634): integrin beta 1 [K05719]
* 141504164: integrin beta 1 [K05719]
* SLC8A1 (141500882): solute carrier family 8 (sodium/calcium exchanger) [K05849]
* SLC8A3 (141522405): solute carrier family 8 (sodium/calcium exchanger) [K05849]
* PLN (141487868): phospholamban [K05852]
* ATP2A3 (141490546): P-type Ca2+ transporter type 2A [K05853; EC 7.2.2.10]
* ATP2A1 (141495722): P-type Ca2+ transporter type 2A [K05853; EC 7.2.2.10]
* ATP2A2 (141501558): P-type Ca2+ transporter type 2A [K05853; EC 7.2.2.10]
* TNNC1 (141496068): troponin C, slow skeletal and cardiac muscles [K05865]
* DAG1 (141495987): dystroglycan 1 [K06265]
* ITGA2B (141513955): integrin alpha 2B [K06476]
* ITGA1 (141503486): integrin alpha 1 [K06480]
* ITGA2 (141501760): integrin alpha 2 [K06481]
* ITGA3 (141513928): integrin alpha 3 [K06482]
* ITGA4 (141507680): integrin alpha 4 [K06483]
* ITGA5 (141514711): integrin alpha 5 [K06484]
* ITGA6 (141507746): integrin alpha 6 [K06485]
* ITGAV (141507660): integrin alpha V [K06487]
* ITGB3 (141514005): integrin beta 3 [K06493]
* ITGB4 (141514080): integrin beta 4 [K06525]
* ITGA7 (141515129): integrin alpha 7 [K06583]
* ITGA8 (141492543): integrin alpha 8 [K06584]
* ITGA9 (141496569): integrin alpha 9 [K06585]
* ITGA10 (141488518): integrin alpha 10 [K06586]
* ITGA11 (141521682): integrin alpha 11 [K06587]
* ITGB5 (141507235): integrin beta 5 [K06588]
* ITGB6 (141507846): integrin beta 6 [K06589]
* ITGB7 (141512185): integrin beta 7 [K06590]
* 141514754: integrin beta 7 [K06590]
* ITGB8 (141494351): integrin beta 8 [K06591]
* DES (141490906): desmin [K07610]
* ADCY1 (141496106): adenylate cyclase 1 [K08041; EC 4.6.1.1]
* ADCY2 (141496820): adenylate cyclase 2 [K08042; EC 4.6.1.1]
* ADCY3 (141504742): adenylate cyclase 3 [K08043; EC 4.6.1.1]
* ADCY4 (141521833): adenylate cyclase 4 [K08044; EC 4.6.1.1]
* ADCY5 (141507221): adenylate cyclase 5 [K08045; EC 4.6.1.1]
* ADCY6 (141514886): adenylate cyclase 6 [K08046; EC 4.6.1.1]
* ADCY7 (141505487): adenylate cyclase 7 [K08047; EC 4.6.1.1]
* ADCY8 (141499688): adenylate cyclase 8 [K08048; EC 4.6.1.1]
* ADCY9 (141495487): adenylate cyclase 9 [K08049; EC 4.6.1.1]
* 141497019: tropomyosin 3 [K09290]
* TPM3 (141513512): tropomyosin 3 [K09290]
* MYL2 (141501583): myosin regulatory light chain 2 [K10351]
* TPM1 (141521594): tropomyosin 1 [K10373]
* TPM2 (141495168): tropomyosin 2 [K10374]
* 141500848: tropomyosin 4 [K10375]
* TPM4 (141500850): tropomyosin 4 [K10375]
* TNNI3 (141510046): troponin I, cardiac muscle [K12044]
* ACTC1 (141521996): actin, alpha cardiac muscle [K12314]
* SGCD (141506094): delta-sarcoglycan [K12563]
* SGCG (141507985): gamma-sarcoglycan [K12564]
* SGCB (141517939): beta-sarcoglycan [K12566]
* TTN (141506211): titin [K12567; EC 2.7.11.1]
* MYBPC3 (141518521): myosin-binding protein C, cardiac-type [K12568]
* LMNA (141513438): lamin A/C [K12641]
* MYL3 (141495894): myosin light chain 3 [K12749]
* CAV3 (141496285): caveolin 3 [K12959]
* NOS1 (141501699): nitric-oxide synthase, brain [K13240; EC 1.14.13.39]
* TGFB1 (141508584): transforming growth factor beta-1 [K13375]
* 141513148: transforming growth factor beta-2 [K13376]
* TGFB3 (141522890): transforming growth factor beta-3 [K13377]
* MYH6 (141521875): myosin heavy chain 6/7 [K17751]
* MYH7 (141521876): myosin heavy chain 6/7 [K17751]
* SSPN (141493210): sarcospan [K22194]
* SNTA1 (141505890): alpha-syntrophin [K24063]
* SNTB2 (141497738): beta-syntrophin [K24064]
* SNTB1 (141498375): beta-syntrophin [K24064]
* DTNA (141501427): dystrobrevin alpha [K26998]
* SGCE (141494288): epsilon-sarcoglycan [K27061]
* SGCZ (141515982): zeta-sarcoglycan [K27062]
